Organism: Malus domestica
Source: MapMan bin assignment (PLAZA 5.0)

Genes assigned to this bin (3):
- MD00G1156200
- MD09G1062600
- MD16G1063300

MapMan bin: Carbohydrate metabolism > starch metabolism > degradation > hydrolysis and phosphorolysis > plastidial alpha-glucan phosphorylase
Identifier: 3.2.3.3.4
Parent bin: Carbohydrate metabolism > starch metabolism > degradation > hydrolysis and phosphorolysis
